L-kynurenine degradation in Phnomibacter ginsenosidimutans

Class: Amino-acid degradation. Proteins placed by automatic annotation (unreviewed entries).

Sub-pathway: L-alanine and anthranilate from L-kynurenine
Step 1 of 1: kynureninase (EC 3.7.1.3). Genes: kynU (GLV81_09680, A0A6I6GDD9)
  3-hydroxy-L-kynurenine + H2O = 3-hydroxyanthranilate + L-alanine + H(+) [RHEA:25143]
  L-kynurenine + H2O = anthranilate + L-alanine + H(+) [RHEA:16813]
